Pathway: Cyanoamino acid metabolism - Vibrio cholerae O1 O395
KEGG pathway vcr00460
Organism: Vibrio cholerae O1 O395 (Prokaryotes > Bacteria > other Gammaproteobacteria > Vibrio)
Genes are placed on KEGG's reference pathway by orthology. The organism may not use every step.
Class: Metabolism > Metabolism of other amino acids

Reactions:
  L-Asparagine => L-Aspartate. L-Asparagine + H2O <=> L-Aspartate + Ammonia (R00485, EC 3.5.1.1). Catalysed by L-asparaginase: ansA (VC395_2110); L-asparaginase / beta-aspartyl-peptidase: VC395_2716.
  3-Cyano-L-alanine => gamma-Glutamyl-beta-cyanoalanine. 3-Cyano-L-alanine + L-Glutamate <=> gamma-Glutamyl-beta-cyanoalanine + H2O (R03970, EC 2.3.2.2). Catalysed by gamma-glutamyltranspeptidase / glutathione hydrolase: ggt (VC395_0226).
  3-Aminopropiononitrile => gamma-Glutamyl-beta-aminopropiononitrile. 3-Aminopropiononitrile + L-Glutamate <=> gamma-Glutamyl-beta-aminopropiononitrile + H2O (R03971, EC 2.3.2.2). Catalysed by gamma-glutamyltranspeptidase / glutathione hydrolase: ggt.
  Glycine <=> L-Serine. 5,10-Methylenetetrahydrofolate + Glycine + H2O <=> Tetrahydrofolate + L-Serine (R00945, EC 2.1.2.1). Catalysed by glycine hydroxymethyltransferase: glyA-1 (VC395_0956), glyA-2 (VC395_A0315).
